A KEGG organism pathway
Organism: Acanthisitta chloris (rifleman) (Eukaryotes > Animals > Birds > Passeriformes)
Derived from the reference map by orthology, which does not show that the pathway is active here.

## Interactions and regulation (reference wiring, genes placed by orthology)
  POMC activates MC1R.
  WNT4 group (WNT4, WNT6, WNT7A, WNT7B, WNT8A, WNT8B, WNT9A, WNT9B, WNT11, WNT16, WNT1, 103807907 [WNT2], 103809137 [WNT2], 103798040 [WNT3], 103803854 [WNT3], 103799724 [WNT4], 103805505 [WNT5], 103806430 [WNT10]) activates FZD3 group (FZD3, FZD4, FZD6, FZD10, 103805613 [FZD2], 103801587 [FZD5_8]) by phosphorylation.
  FZD3 group activates GNAO1/103801589 [GNAQ] by phosphorylation.
  GNAO1/103801589 [GNAQ] activates 103808290 [DVL] by phosphorylation.
  103808290 [DVL] inhibits 103801526 [GSK3B].
  103801526 [GSK3B] inhibits CTNNB1 by phosphorylation.
  CTNNB1 activates TCF7/TCF7L2/LEF1.
  TCF7/TCF7L2/LEF1 induces expression of MITF.
  103804251 [PKA] activates the complex of EP300/CREBBP + CREB1 group (CREB1, CREB3L1, CREB3L3, CREB3L2, 103810582 [CREB3]) by phosphorylation.
  The complex of EP300/CREBBP + CREB1 group induces expression of MITF.
  KITLG activates KIT.
  KIT activates HRAS/KRAS/103811226 [NRAS].
  HRAS/KRAS/103811226 [NRAS] activates RAF1.
  RAF1 activates 103809856 [MAP2K1] by phosphorylation.
  103809856 [MAP2K1] activates 103802868 [ERK] by phosphorylation.
  103802868 [ERK] activates MITF by phosphorylation.
  MITF induces expression of 103798447 [TYR], TYRP1 and DCT.
  GNAO1/103798343 [GNAI]/103801371 [GNAI] activates PLCB1/PLCB4/PLCB2.
  PLCB1/PLCB4/PLCB2 is linked to CALML4 group (CALML4, CALM2, 103799168 [CALM], 103803500 [CALM]) via Calcium cation.
  PLCB1/PLCB4/PLCB2 is linked to 103804704 [PRKCA] via Diacylglycerol.
  CALML4 group activates CAMK2A/103806955 [CAMK2].
  103804704 [PRKCA] acts indirectly on 103804251 [PKA].

## Genes
  POMC (103797412): pro-opiomelanocortin [K05228]
  MC1R (103802597): melanocyte-stimulating hormone receptor [K04199]
  ADCY1 (103807063): adenylate cyclase type 1 [K08041; EC 4.6.1.1]
  ADCY5 (103808844): LOW QUALITY PROTEIN: adenylate cyclase type 5 [K08045; EC 4.6.1.1]
  ADCY7 (103800785): LOW QUALITY PROTEIN: adenylate cyclase type 7 [K08047; EC 4.6.1.1]
  ADCY8 (103803525): adenylate cyclase type 8 [K08048; EC 4.6.1.1]
  ADCY9 (103811434): adenylate cyclase type 9 [K08049; EC 4.6.1.1]
  103804251: cAMP-dependent protein kinase catalytic subunit beta [K04345; EC 2.7.11.11]
  CREB1 (103797604): cyclic AMP-responsive element-binding protein 1 [K05870]
  CREB3L1 (103797962): cyclic AMP-responsive element-binding protein 3-like protein 1 [K09048]
  CREB3L3 (103801738): cyclic AMP-responsive element-binding protein 3-like protein 3 [K09048]
  CREB3L2 (103808376): cyclic AMP-responsive element-binding protein 3-like protein 2 [K09048]
  103810582: cyclic AMP-responsive element-binding protein 3-like protein 4 [K09048]
  EP300 (103811286): histone acetyltransferase p300 [K04498; EC 2.3.1.48]
  CREBBP (103811709): LOW QUALITY PROTEIN: CREB-binding protein [K04498; EC 2.3.1.48]
  MITF (103801833): microphthalmia-associated transcription factor isoform X1 [K09455]
  WNT1 (103808659): LOW QUALITY PROTEIN: proto-oncogene Wnt-1 [K03209]
  103807907: protein Wnt-2b [K00182]
  103809137: protein Wnt-2 [K00182]
  103798040: protein Wnt-3b [K00312]
  103803854: protein Wnt-3a [K00312]
  103799724: LOW QUALITY PROTEIN: protein Wnt-4a-like [K00408]
  WNT4 (103803764): protein Wnt-4 [K00408]
  103805505: protein Wnt-5a [K00444]
  WNT6 (103808537): protein Wnt-6 [K00445]
  WNT7A (103798158): protein Wnt-7a [K00572]
  WNT7B (103812125): protein Wnt-7b [K00572]
  WNT8A (103807419): protein Wnt-8a [K00714]
  WNT8B (103809039): protein Wnt-8b [K00714]
  WNT9A (103797402): protein Wnt-9a [K01064]
  WNT9B (103807723): protein Wnt-9b [K01064]
  103806430: protein Wnt-10a-like [K01357]
  WNT11 (103808791): protein Wnt-11 [K01384]
  WNT16 (103812101): protein Wnt-16 [K01558]
  103805613: frizzled-2 [K02235]
  FZD3 (103799741): frizzled-3 [K02329]
  FZD4 (103804823): frizzled-4 [K02354]
  103801587: frizzled-5-like [K02375]
  FZD6 (103804436): LOW QUALITY PROTEIN: frizzled-6 [K02376]
  FZD10 (103806123): frizzled-10 [K02842]
  GNAO1 (103809064): guanine nucleotide-binding protein G(o) subunit alpha [K04534]
  103801589: guanine nucleotide-binding protein G(q) subunit alpha-like [K04634]
  103808290: segment polarity protein dishevelled homolog DVL-3 [K02353]
  103801526: glycogen synthase kinase-3 beta [K03083; EC 2.7.11.26]
  CTNNB1 (103807916): catenin beta-1 [K02105]
  TCF7 (103807821): transcription factor 7 [K02620]
  TCF7L2 (103800973): transcription factor 7-like 2 [K04491]
  LEF1 (103808312): lymphoid enhancer-binding factor 1 [K04492]
  KITLG (103799074): kit ligand [K05461]
  KIT (103802033): mast/stem cell growth factor receptor Kit [K05091; EC 2.7.10.1]
  HRAS (103801883): GTPase HRas [K02833]
  KRAS (103804109): GTPase KRas isoform X1 [K07827]
  103811226: GTPase NRas [K07828]
  RAF1 (103811193): RAF proto-oncogene serine/threonine-protein kinase [K04366; EC 2.7.11.1]
  103809856: dual specificity mitogen-activated protein kinase kinase 1 [K04368; EC 2.7.12.2]
  103802868: LOW QUALITY PROTEIN: mitogen-activated protein kinase 1-like [K04371; EC 2.7.11.24]
  103798447: tyrosinase [K00505; EC 1.14.18.1]
  TYRP1 (103806934): 5,6-dihydroxyindole-2-carboxylic acid oxidase [K00506; EC 1.14.18.-]
  DCT (103806684): L-dopachrome tautomerase [K01827; EC 5.3.3.12]
  EDN1 (103807767): endothelin-1 [K16366]
  103799548: endothelin
  103801473: endothelin
  103798343: guanine nucleotide-binding protein G(i) subunit alpha-2 [K04630]
  103801371: guanine nucleotide-binding protein G(i) subunit alpha-1 [K04630]
  PLCB1 (103801603): 1-phosphatidylinositol 4,5-bisphosphate phosphodiesterase beta-1 [K05858; EC 3.1.4.11]
  PLCB4 (103807029): 1-phosphatidylinositol 4,5-bisphosphate phosphodiesterase beta-4 isoform X1 [K05858; EC 3.1.4.11]
  PLCB2 (103809295): LOW QUALITY PROTEIN: 1-phosphatidylinositol 4,5-bisphosphate phosphodiesterase beta-2 [K05858; EC 3.1.4.11]
  103799168: LOW QUALITY PROTEIN: calmodulin-A-like [K02183]
  103803500: calmodulin [K02183]
  CALML4 (103804201): calmodulin-like protein 4 [K02183]
  CALM2 (103807630): calmodulin [K02183]
  CAMK2A (103802090): calcium/calmodulin-dependent protein kinase type II subunit alpha isoform X1 [K04515; EC 2.7.11.17]
  103806955: calcium/calmodulin-dependent protein kinase type II subunit gamma-like [K04515; EC 2.7.11.17]
  103804704: protein kinase [K02677; EC 2.7.11.13]

Name of this pathway: Melanogenesis - Acanthisitta chloris (rifleman)
KEGG pathway achl04916
Class: Organismal Systems > Endocrine system

Cutaneous melanin pigment plays a critical role in camouflage, mimicry, social communication, and protection against harmful effects of solar radiation. Melanogenesis is under complex regulatory control by multiple agents. The most important positive regulator of melanogenesis is the MC1 receptor with its ligands melanocortic peptides. MC1R activates the cyclic AMP (cAMP) response-element binding protein (CREB). Increased expression of MITF and its activation by phosphorylation (P) stimulate the transcription of tyrosinase (TYR), tyrosinase-related protein 1 (TYRP1), and dopachrome tautomerase (DCT), which produce melanin. Melanin synthesis takes place within specialized intracellular organelles named melanosomes. Melanin-containing melanosomes then move from the perinuclear region to the dendrite tips and are transferred to keratinocytes by a still not well-characterized mechanism.
